Organism: Solanum tuberosum
Source: MapMan bin assignment (Mercator4 v7, UniTato)

Genes assigned to this bin (5):
Soltu.DM.04G009200, Soltu.DM.05G024490, Soltu.DM.09G021690, Soltu.DM.11G000640, Soltu.DM.12G002350

MapMan bin: Multi-process regulation > ROP-GTPase regulatory system > guanine nucleotide dissociation inhibitor *(RopGDI)
Identifier: 27.5.4
Parent bin: Multi-process regulation > ROP-GTPase regulatory system
